Organism: Capsicum annuum
Source: MapMan bin assignment (PLAZA 5.0)

1-aminocyclopropane-1-carboxylate (ACC) synthase (8):
CAN.G1343.15, CAN.G1241.12, CAN.G602.3, CAN.G78.126, CAN.G532.36, CAN.G532.35, CAN.G562.7, CAN.G416.8

1-aminocyclopropane-1-carboxylate (ACC) oxidase (9):
CAN.G1014.55 CAN.G569.1 CAN.G123.5 CAN.G290.27 CAN.G2153.1 CAN.G526.13 CAN.G784.1 CAN.G1541.3 CAN.G283.5

Regulatory substrate adaptor of CUL3-BTB E3 ubiquitin ligase (3):
CAN.G380.9, CAN.G385.12, CAN.G99.13

MapMan bin: Phytohormone action > ethylene > biosynthesis
Identifier: 11.5.1
Parent bin: Phytohormone action > ethylene
Child terms with annotated genes: Phytohormone action > ethylene > biosynthesis > 1-aminocyclopropane-1-carboxylate (ACC) synthase (8); Phytohormone action > ethylene > biosynthesis > 1-aminocyclopropane-1-carboxylate (ACC) oxidase (9); Phytohormone action > ethylene > biosynthesis > regulatory substrate adaptor of CUL3-BTB E3 ubiquitin ligase (ETO) (3)
